Spermidine biosynthesis in Anaeromyxobacter dehalogenans 2CP-1

Class: Amine and polyamine biosynthesis. Proteins placed by automatic annotation (unreviewed entries).

Sub-pathway: spermidine from putrescine
Step 1 of 1: spermidine synthase (EC 2.5.1.16). Genes: speE (A2cp1_2756, B8JE28)
  S-adenosyl 3-(methylsulfanyl)propylamine + putrescine = S-methyl-5'-thioadenosine + spermidine + H(+) [RHEA:12721]
